EMBL GEMs Fibrisoma limi BUZ 3: Murein Recycling
Organism: Fibrisoma limi BUZ 3
33 reactions and 20 genes.
The model file names no subsystems; reactions are grouped by the subsystem or pathway that their identifiers have in BiGG, VMH, KEGG or MetaCyc, so a group may be only a fragment of its pathway.

1. D-alanine-D-alanine dipeptidase (ALAALAD), EC 3.4.13.22
   D-Alanyl-D-alanine + H2O → 2 D-Alanine  (cytosol)
   Genes: WP_009283948.1

2. L-alanyl-gamma-glutamate epimerase (ALAGLUE), EC 5.1.1.20
   L-alanine-D-glutamate ⇌ L-alanine-L-glutamate  (cytosol)
   Genes: WP_040006462.1

3. L-alanyl-gamma-L-glutamate peptidase (LALGP), EC 3.4.13.18
   L-alanine-L-glutamate + H2O → L-Alanine + L-Glutamate  (cytosol)

4. Murein D,D-endopeptidase (murein5px4p) (periplasm) (MDDEP3pp)
   H2O + Two disacharide linked murein units, pentapeptide crosslinked tetrapeptide (A2pm->D-ala) (middle of chain) → Two linked disacharide pentapeptide and tetrapeptide murein units (uncrosslinked, middle of chain)  (periplasm)
   Genes: WP_009283037.1

5. Murein D,D-endopeptidase (murein4px4px4p) (periplasm) (MDDEP4pp)
   H2O + Three disacharide linked murein units (tetrapeptide crosslinked tetrapeptide (A2pm->D-ala) & tetrapeptide corsslinked tetrapeptide (A2pm->D-ala)) (middle of chain) → Three disacharide linked murein units (tetrapeptide crosslinked tetrapeptide (A2pm->D-ala), one uncrosslinked tetrapaptide) (middle of chain)  (periplasm)
   Genes: WP_009283037.1

6. Murein lytic transglycosylase (murein4px4p4p) (periplasm) (MLTGY4pp)
   Three disacharide linked murein units (tetrapeptide crosslinked tetrapeptide (A2pm->D-ala), one uncrosslinked tetrapaptide) (middle of chain) → N-Acetyl-D-glucosamine(anhydrous)N-Acetylmuramyl-tetrapeptide + Two disacharide linked murein units, tetrapeptide corsslinked tetrapeptide (A2pm->D-ala) (middle of chain)  (periplasm)
   Genes: WP_009279714.1 or WP_009285829.1

7. N-Acetyl-D-glucosamine(anhydrous)N-Acetylmuramyl-tetrapeptide amidase (periplasm) (AGM4PApp)
   N-Acetyl-D-glucosamine(anhydrous)N-Acetylmuramyl-tetrapeptide + H2O → L-alanine-D-glutamate-meso-2,6-diaminoheptanedioate-D-alanine + N-Acetyl-D-glucosamine(anhydrous)N-Acetylmuramic acid  (periplasm)
   Genes: WP_083882555.1

8. Tetrapeptide (LalaDgluMdapDala) transport via ABC system (periplasm) (4PEPTabcpp)
   ATP [cytosol] + H2O [cytosol] + L-alanine-D-glutamate-meso-2,6-diaminoheptanedioate-D-alanine [periplasm] → L-alanine-D-glutamate-meso-2,6-diaminoheptanedioate-D-alanine [cytosol] + ADP [cytosol] + H+ [cytosol] + Phosphate [cytosol]

9. Tetrapeptide L,D-carboxypeptidase (4PCP)
   L-alanine-D-glutamate-meso-2,6-diaminoheptanedioate-D-alanine + H2O → L-alanine-D-glutamate-meso-2,6-diaminoheptanedioate + D-Alanine  (cytosol)
   Genes: WP_009283248.1 or WP_009283850.1

10. UDP-N-acetylmuramate:L-alanyl-gamma-D-glutamyl-meso-diaminopimelate ligase (UM3PL)
   L-alanine-D-glutamate-meso-2,6-diaminoheptanedioate + ATP + UDP-N-acetylmuramate → ADP + H+ + Phosphate + UDP-N-acetylmuramoyl-L-alanyl-D-gamma-glutamyl-meso-2,6-diaminopimelate  (cytosol)
   Genes: WP_040006932.1

11. UDP-N-acetylmuramate:L-alanyl-gamma-D-glutamyl-meso-diaminopimelate-D-alanine ligase (UM4PL)
   L-alanine-D-glutamate-meso-2,6-diaminoheptanedioate-D-alanine + ATP + UDP-N-acetylmuramate → ADP + H+ + Phosphate + UDP-N-acetylmuramoyl-L-alanyl-D-gamma-glutamyl-meso-2,6-diaminopimelate-D-alanine  (cytosol)
   Genes: WP_040006932.1

12. UDP-N-acetylmuramoyl-L-alanyl-D-gamma-glutamyl-meso-2,6-diaminopimelate-D-alanine L,D-carboxypeptidase (UM4PCP)
   H2O + UDP-N-acetylmuramoyl-L-alanyl-D-gamma-glutamyl-meso-2,6-diaminopimelate-D-alanine → D-Alanine + UDP-N-acetylmuramoyl-L-alanyl-D-gamma-glutamyl-meso-2,6-diaminopimelate  (cytosol)
   Genes: WP_009283248.1 or WP_009283850.1

13. GlcNAc-anhMurNAc transport in via proton symport (periplasm) (AGMt2pp)
   N-Acetyl-D-glucosamine(anhydrous)N-Acetylmuramic acid [periplasm] + H+ [periplasm] → N-Acetyl-D-glucosamine(anhydrous)N-Acetylmuramic acid [cytosol] + H+ [cytosol]
   Genes: WP_009281731.1

14. N-Acetyl-D-glucosamine(anhydrous)N-Acetylmuramyl beta -1,4-N-acetylglucosaminidase (AGMH)
   N-Acetyl-D-glucosamine(anhydrous)N-Acetylmuramic acid + H2O → N-Acetyl-D-glucosamine + 1,6-anhydrous-N-Acetylmuramate  (cytosol)
   Genes: WP_009283955.1 or WP_009284242.1

15. N-acetylglucosamine kinase (ACGAMK), EC 2.7.1.59
   N-Acetyl-D-glucosamine + ATP → N-Acetyl-D-glucosamine 6-phosphate + ADP + H+  (cytosol)

16. 1,6-anhydrous-N-Acetylmuramate kinase (ANHMK)
   1,6-anhydrous-N-Acetylmuramate + ATP + H2O → N-acetylmuramate 6-phosphate + ADP + H+  (cytosol)
   Genes: WP_009284890.1

17. GlcNAc-anhMurNAc tetrapeptide transport in via proton symport (periplasm) (AGM4Pt2pp)
   N-Acetyl-D-glucosamine(anhydrous)N-Acetylmuramyl-tetrapeptide [periplasm] + H+ [periplasm] → N-Acetyl-D-glucosamine(anhydrous)N-Acetylmuramyl-tetrapeptide [cytosol] + H+ [cytosol]
   Genes: WP_009281731.1

18. N-Acetyl-D-glucosamine(anhydrous)N-Acetylmuramyl-tetrapeptide amidase (AGM4PA)
   N-Acetyl-D-glucosamine(anhydrous)N-Acetylmuramyl-tetrapeptide + H2O → L-alanine-D-glutamate-meso-2,6-diaminoheptanedioate-D-alanine + N-Acetyl-D-glucosamine(anhydrous)N-Acetylmuramic acid  (cytosol)
   Genes: WP_083882555.1

19. N-Acetyl-D-glucosamine(anhydrous)N-Acetylmuramyl-tetrapeptide L,D-carboxypeptidase (AGM4PCP)
   N-Acetyl-D-glucosamine(anhydrous)N-Acetylmuramyl-tetrapeptide + H2O → D-Alanine + N-Acetyl-D-glucosamine(anhydrous)N-Acetylmuramyl-tripeptide  (cytosol)
   Genes: WP_009283248.1 or WP_009283850.1

20. N-Acetyl-D-glucosamine(anhydrous)N-Acetylmuramyl-tripeptide amidase (AGM3PA)
   N-Acetyl-D-glucosamine(anhydrous)N-Acetylmuramyl-tripeptide + H2O → L-alanine-D-glutamate-meso-2,6-diaminoheptanedioate + N-Acetyl-D-glucosamine(anhydrous)N-Acetylmuramic acid  (cytosol)
   Genes: WP_083882555.1

21. N-Acetyl-D-glucosamine(anhydrous)N-Acetylmuramyl-tripeptide beta -1,4-N-acetylglucosaminidase (AGM3PH)
   N-Acetyl-D-glucosamine(anhydrous)N-Acetylmuramyl-tripeptide + H2O → N-Acetyl-D-glucosamine + 1,6-anhydrous-N-Acetylmuramyl-tripeptide  (cytosol)
   Genes: WP_009283955.1 or WP_009284242.1

22. Anhydrous-N-Acetylmuramyl-tripeptide amidase (AM3PA)
   1,6-anhydrous-N-Acetylmuramyl-tripeptide + H2O → L-alanine-D-glutamate-meso-2,6-diaminoheptanedioate + 1,6-anhydrous-N-Acetylmuramate  (cytosol)
   Genes: WP_083882555.1

23. N-Acetyl-D-glucosamine(anhydrous)N-Acetylmuramyl-tetrapeptide beta -1,4-N-acetylglucosaminidase (AGM4PH)
   N-Acetyl-D-glucosamine(anhydrous)N-Acetylmuramyl-tetrapeptide + H2O → N-Acetyl-D-glucosamine + 1,6-anhydrous-N-Acetylmuramyl-tetrapeptide  (cytosol)
   Genes: WP_009283955.1 or WP_009284242.1

24. Anhydrous-N-Acetylmuramyl-tetrapeptide amidase (AM4PA)
   1,6-anhydrous-N-Acetylmuramyl-tetrapeptide + H2O → L-alanine-D-glutamate-meso-2,6-diaminoheptanedioate-D-alanine + 1,6-anhydrous-N-Acetylmuramate  (cytosol)
   Genes: WP_083882555.1

25. Anhydrous-N-Acetylmuramyl-tetrapeptide L,D-carboxypeptidase (AM4PCP)
   1,6-anhydrous-N-Acetylmuramyl-tetrapeptide + H2O → D-Alanine + 1,6-anhydrous-N-Acetylmuramyl-tripeptide  (cytosol)
   Genes: WP_009283248.1 or WP_009283850.1

26. Murein D,D-endopeptidase (murein4px4p) (periplasm) (MDDEP1pp)
   H2O + Two disacharide linked murein units, tetrapeptide corsslinked tetrapeptide (A2pm->D-ala) (middle of chain) → Two linked disacharide tetrapeptide murein units (uncrosslinked, middle of chain)  (periplasm)
   Genes: WP_009283037.1

27. Murein lytic transglycosylase (murein4p4p) (periplasm) (MLTGY1pp)
   Two linked disacharide tetrapeptide murein units (uncrosslinked, middle of chain) → 2 N-Acetyl-D-glucosamine(anhydrous)N-Acetylmuramyl-tetrapeptide  (periplasm)
   Genes: WP_009279714.1 or WP_009285829.1

28. Murein L,D-endopeptidase (murein5px3p) (periplasm) (MLDEP2pp)
   H2O + Two disacharide linked murein units, pentapeptide corsslinked tripeptide (A2pm->A2pm) (middle of chain) → Two linked disacharide pentapeptide and tripeptide murein units (uncrosslinked, middle of chain)  (periplasm)
   Genes: WP_009280726.1 or WP_009281066.1 or WP_009281674.1 or WP_009284190.1 or WP_009285346.1 or WP_040005476.1 or WP_040005623.1

29. Murein lytic transglycosylase (murein4p3p) (periplasm) (MLTGY2pp)
   Two linked disacharide tetrapeptide and tripeptide murein units (uncrosslinked, middle of chain) → N-Acetyl-D-glucosamine(anhydrous)N-Acetylmuramyl-tripeptide + N-Acetyl-D-glucosamine(anhydrous)N-Acetylmuramyl-tetrapeptide  (periplasm)
   Genes: WP_009279714.1 or WP_009285829.1

30. N-Acetyl-D-glucosamine(anhydrous)N-Acetylmuramyl-tripeptide amidase (periplasm) (AGM3PApp)
   N-Acetyl-D-glucosamine(anhydrous)N-Acetylmuramyl-tripeptide + H2O → L-alanine-D-glutamate-meso-2,6-diaminoheptanedioate + N-Acetyl-D-glucosamine(anhydrous)N-Acetylmuramic acid  (periplasm)
   Genes: WP_083882555.1

31. Tripeptide (LalaDgluMdap) transport via ABC system (periplasm) (3PEPTabcpp)
   ATP [cytosol] + H2O [cytosol] + L-alanine-D-glutamate-meso-2,6-diaminoheptanedioate [periplasm] → L-alanine-D-glutamate-meso-2,6-diaminoheptanedioate [cytosol] + ADP [cytosol] + H+ [cytosol] + Phosphate [cytosol]

32. GlcNAc-anhMurNAc tripeptide transport in via proton symport (periplasm) (AGM3Pt2pp)
   N-Acetyl-D-glucosamine(anhydrous)N-Acetylmuramyl-tripeptide [periplasm] + H+ [periplasm] → N-Acetyl-D-glucosamine(anhydrous)N-Acetylmuramyl-tripeptide [cytosol] + H+ [cytosol]
   Genes: WP_009281731.1

33. Murein lytic transglycosylase (murein3p3p) (periplasm) (MLTGY3pp)
   Two linked disacharide tripeptide murein units (uncrosslinked, middle of chain) → 2 N-Acetyl-D-glucosamine(anhydrous)N-Acetylmuramyl-tripeptide  (periplasm)
   Genes: WP_009279714.1 or WP_009285829.1